Photosynthesis > photophosphorylation > photosystem II > LHC-II complex
Triticum dicoccoides, MapMan bin assignment (PLAZA 5.0)

Identifier: 1.1.1.1
Parent bin: Photosynthesis > photophosphorylation > photosystem II
Child terms with annotated genes: Photosynthesis > photophosphorylation > photosystem II > LHC-II complex > component LHCb1/2/3 (36); Photosynthesis > photophosphorylation > photosystem II > LHC-II complex > component LHCb4 (1); Photosynthesis > photophosphorylation > photosystem II > LHC-II complex > component LHCb5 (1); Photosynthesis > photophosphorylation > photosystem II > LHC-II complex > component LHCb6 (2); Photosynthesis > photophosphorylation > photosystem II > LHC-II complex > component LHCq (2)

Photosynthesis > photophosphorylation > photosystem II > LHC-II complex > component LHCb1/2/3 (36):
- TRIDC7BG015270
- LOC119349326 (chlorophyll a-b binding protein of LHCII type 1-like)
- LOC119323998 (chlorophyll a-b binding protein of LHCII type 1-like)
- TRIDC6AG012020
- TRIDC6BG017390
- TRIDC1BG068400
- TRIDC6AG012030
- TRIDC1AG059440
- LOC119328624 (chlorophyll a-b binding protein of LHCII type 1-like)
- TRIDC1AG045580
- LOC119311303 (chlorophyll a-b binding protein, chloroplastic)
- LOC119349715 (chlorophyll a-b binding protein of LHCII type III, chloroplastic)
- LOC119349604 (chlorophyll a-b binding protein, chloroplastic)
- LOC119323190 (chlorophyll a-b binding protein of LHCII type 1-like)
- TRIDC1BG051570
- TRIDC5AG065120
- TRIDC6AG011950
- LOC119354143 (chlorophyll a-b binding protein of LHCII type III, chloroplastic-like)
- TRIDC6AG012040
- TRIDC1BG062110
- LOC119302618 (chlorophyll a-b binding protein, chloroplastic)
- TRIDC6BG017400
- LOC119327345 (chlorophyll a-b binding protein of LHCII type 1-like)
- LOC119312336 (chlorophyll a-b binding protein of LHCII type 1-like)
- LOC119302819 (chlorophyll a-b binding protein of LHCII type 1-like)
- LOC119314981 (chlorophyll a-b binding protein of LHCII type 1-like)
- TRIDC7AG024780
- LOC119312339 (chlorophyll a-b binding protein of LHCII type 1)
- LOC119292386 (chlorophyll a-b binding protein of LHCII type 1-like)
- TRIDC6BG017320
- LOC119289708 (chlorophyll a-b binding protein of LHCII type 1-like)
- TRIDC1AG054270
- TRIDC6AG012050
- TRIDC5BG070050
- LOC119348747 (chlorophyll a-b binding protein of LHCII type 1-like)
- TRIDC5BG055540

Photosynthesis > photophosphorylation > photosystem II > LHC-II complex > component LHCb4 (1):
- LOC119354155 (chlorophyll a-b binding protein CP29.2, chloroplastic-like)

Photosynthesis > photophosphorylation > photosystem II > LHC-II complex > component LHCb5 (1):
- TRIDC4AG036060

Photosynthesis > photophosphorylation > photosystem II > LHC-II complex > component LHCb6 (2):
- TRIDC2BG049690
- TRIDC2AG047100

Photosynthesis > photophosphorylation > photosystem II > LHC-II complex > component LHCq (2):
TRIDC5AG028960, TRIDC5BG030470
